FMN biosynthesis in Hungatella hathewayi WAL-18680

Class: Cofactor biosynthesis. Proteins placed by automatic annotation (unreviewed entries).

Sub-pathway: FMN from riboflavin (ATP route)
Step 1 of 1: riboflavin kinase (EC 2.7.1.26); FAD synthase (EC 2.7.7.2). Genes: HMPREF9473_03596 (G5IJB8)
  riboflavin + ATP = FMN + ADP + H(+) [RHEA:14357]
  FMN + ATP + H(+) = FAD + diphosphate [RHEA:17237]
